UDP-N-acetyl-alpha-D-glucosamine biosynthesis in Clostridium bovifaecis

Class: Nucleotide-sugar biosynthesis. Proteins placed by automatic annotation (unreviewed entries).

Sub-pathway: UDP-N-acetyl-alpha-D-glucosamine from N-acetyl-alpha-D-glucosamine 1-phosphate
Step 1 of 1: UDP-N-acetylglucosamine diphosphorylase (EC 2.7.7.23); glucosamine-1-phosphate N-acetyltransferase (EC 2.3.1.157). Genes: glmU (GOM49_17075, A0A6I6F5S8)
  N-acetyl-alpha-D-glucosamine 1-phosphate + UTP + H(+) = UDP-N-acetyl-alpha-D-glucosamine + diphosphate [RHEA:13509]
  alpha-D-glucosamine 1-phosphate + acetyl-CoA = N-acetyl-alpha-D-glucosamine 1-phosphate + CoA + H(+) [RHEA:13725]
